Aminoacyl-tRNA biosynthesis - Hathewaya histolytica
KEGG pathway hhw00970
Organism: Hathewaya histolytica (Prokaryotes > Bacteria > Clostridia > Hathewaya)
The steps and any description are KEGG's general ones. This genome's genes are matched to them by orthology.
Only part of this genome's gene assignments is listed here.
Class: Genetic Information Processing > Translation

Reactions
L-Tyrosine => L-Tyrosyl-tRNA(Tyr). ATP + L-Tyrosine + tRNA(Tyr) <=> AMP + Diphosphate + L-Tyrosyl-tRNA(Tyr) (R02918, EC 6.1.1.1). Catalysed by tyrosyl-tRNA synthetase: tyrS_1 (NCTC503_00492), tyrS_2 (NCTC503_00633).
L-Alanine => L-Alanyl-tRNA. ATP + L-Alanine + tRNA(Ala) <=> AMP + Diphosphate + L-Alanyl-tRNA (R03038, EC 6.1.1.7). Catalysed by alanyl-tRNA synthetase: alaS (NCTC503_01596).
L-Arginine => L-Arginyl-tRNA(Arg). ATP + L-Arginine + tRNA(Arg) <=> AMP + Diphosphate + L-Arginyl-tRNA(Arg) (R03646, EC 6.1.1.19). Catalysed by arginyl-tRNA synthetase: argS (NCTC503_00948).
L-Asparagine => L-Asparaginyl-tRNA(Asn). ATP + L-Asparagine + tRNA(Asn) <=> AMP + Diphosphate + L-Asparaginyl-tRNA(Asn) (R03648, EC 6.1.1.22). Catalysed by asparaginyl-tRNA synthetase: asnS (NCTC503_02657).
L-Asparaginyl-tRNA(Asn) => L-Aspartyl-tRNA(Asn). L-Asparaginyl-tRNA(Asn) + L-Glutamate + Orthophosphate + ADP <=> L-Aspartyl-tRNA(Asn) + L-Glutamine + ATP + H2O (R04212, EC 6.3.5.6). Catalysed by aspartyl-tRNA(Asn)/glutamyl-tRNA(Gln) amidotransferase subunit A: gatA (NCTC503_00685); aspartyl-tRNA(Asn)/glutamyl-tRNA(Gln) amidotransferase subunit B: gatB (NCTC503_00686); aspartyl-tRNA(Asn)/glutamyl-tRNA(Gln) amidotransferase subunit C: gatC (NCTC503_00684).
L-Cysteine => L-Cysteinyl-tRNA(Cys). ATP + L-Cysteine + tRNA(Cys) <=> AMP + Diphosphate + L-Cysteinyl-tRNA(Cys) (R03650, EC 6.1.1.16). Catalysed by cysteinyl-tRNA synthetase: cysS (NCTC503_02462).
L-Glutamine => Glutaminyl-tRNA. ATP + L-Glutamine + tRNA(Gln) <=> AMP + Diphosphate + Glutaminyl-tRNA (R03652, EC 6.1.1.18). Catalysed by glutaminyl-tRNA synthetase: gltX_1 (NCTC503_00335).
Glutaminyl-tRNA => L-Glutamyl-tRNA(Gln). Glutaminyl-tRNA + L-Glutamate + Orthophosphate + ADP <=> L-Glutamyl-tRNA(Gln) + L-Glutamine + ATP + H2O (R03905, EC 6.3.5.7). Catalysed by aspartyl-tRNA(Asn)/glutamyl-tRNA(Gln) amidotransferase subunit A: gatA; aspartyl-tRNA(Asn)/glutamyl-tRNA(Gln) amidotransferase subunit B: gatB; aspartyl-tRNA(Asn)/glutamyl-tRNA(Gln) amidotransferase subunit C: gatC.
Glycine => Glycyl-tRNA(Gly). ATP + Glycine + tRNA(Gly) <=> AMP + Diphosphate + Glycyl-tRNA(Gly) (R03654, EC 6.1.1.14). Catalysed by glycyl-tRNA synthetase: glyS (NCTC503_02491).
L-Histidine => L-Histidyl-tRNA(His). ATP + L-Histidine + tRNA(His) <=> AMP + Diphosphate + L-Histidyl-tRNA(His) (R03655, EC 6.1.1.21). Catalysed by histidyl-tRNA synthetase: hisS (NCTC503_01949).
L-Isoleucine => L-Isoleucyl-tRNA(Ile). ATP + L-Isoleucine + tRNA(Ile) <=> AMP + Diphosphate + L-Isoleucyl-tRNA(Ile) (R03656, EC 6.1.1.5). Catalysed by isoleucyl-tRNA synthetase: ileS (NCTC503_02321).
L-Leucine => L-Leucyl-tRNA. ATP + L-Leucine + tRNA(Leu) <=> AMP + Diphosphate + L-Leucyl-tRNA (R03657, EC 6.1.1.4). Catalysed by leucyl-tRNA synthetase: leuS (NCTC503_00638).
L-Lysine => L-Lysyl-tRNA. ATP + L-Lysine + tRNA(Lys) <=> AMP + Diphosphate + L-Lysyl-tRNA (R03658, EC 6.1.1.6). Catalysed by lysyl-tRNA synthetase, class II: lysS (NCTC503_02492).
L-Methionine => L-Methionyl-tRNA. ATP + L-Methionine + tRNA(Met) <=> AMP + Diphosphate + L-Methionyl-tRNA (R03659, EC 6.1.1.10). Catalysed by methionyl-tRNA synthetase: metG2 (NCTC503_01810), metG (NCTC503_02342).
L-Methionyl-tRNA + 10-Formyltetrahydrofolate <=> Tetrahydrofolate + N-Formylmethionyl-tRNA (R03940, EC 2.1.2.9). Catalysed by methionyl-tRNA formyltransferase: fmt (NCTC503_01545).
L-Phenylalanine => L-Phenylalanyl-tRNA(Phe). ATP + L-Phenylalanine + tRNA(Phe) <=> AMP + Diphosphate + L-Phenylalanyl-tRNA(Phe) (R03660, EC 6.1.1.20). Catalysed by phenylalanyl-tRNA synthetase alpha chain: pheS (NCTC503_02017); phenylalanyl-tRNA synthetase beta chain: pheT (NCTC503_02016).
L-Proline => L-Prolyl-tRNA(Pro). ATP + L-Proline + tRNA(Pro) <=> AMP + Diphosphate + L-Prolyl-tRNA(Pro) (R03661, EC 6.1.1.15). Catalysed by prolyl-tRNA synthetase: proS (NCTC503_00487).
L-Serine => L-Seryl-tRNA(Ser). ATP + L-Serine + tRNA(Ser) <=> AMP + Diphosphate + L-Seryl-tRNA(Ser) (R03662, EC 6.1.1.11). Catalysed by seryl-tRNA synthetase: serS (NCTC503_00019).
L-Threonine => L-Threonyl-tRNA(Thr). ATP + L-Threonine + tRNA(Thr) <=> AMP + Diphosphate + L-Threonyl-tRNA(Thr) (R03663, EC 6.1.1.3). Catalysed by threonyl-tRNA synthetase: thrS_2 (NCTC503_02025).
L-Tryptophan => L-Tryptophanyl-tRNA(Trp). ATP + L-Tryptophan + tRNA(Trp) <=> AMP + Diphosphate + L-Tryptophanyl-tRNA(Trp) (R03664, EC 6.1.1.2). Catalysed by tryptophanyl-tRNA synthetase: trpS (NCTC503_00629).
L-Valine => L-Valyl-tRNA(Val). ATP + L-Valine + tRNA(Val) <=> AMP + Diphosphate + L-Valyl-tRNA(Val) (R03665, EC 6.1.1.9). Catalysed by valyl-tRNA synthetase: valS (NCTC503_02059).
L-Aspartate => L-Aspartyl-tRNA(Asp). tRNA(Asp) + L-Aspartate + ATP <=> L-Aspartyl-tRNA(Asp) + Diphosphate + AMP (R05577, EC 6.1.1.12). Catalysed by aspartyl-tRNA synthetase: aspS (NCTC503_01948).
L-Glutamate => L-Glutamyl-tRNA(Glu). tRNA(Glu) + L-Glutamate + ATP <=> L-Glutamyl-tRNA(Glu) + Diphosphate + AMP (R05578, EC 6.1.1.17). Catalysed by glutamyl-tRNA synthetase: gltX_2 (NCTC503_00971).
L-Serine => L-Seryl-tRNA(Sec). ATP + L-Serine + tRNA(Sec) <=> AMP + Diphosphate + L-Seryl-tRNA(Sec) (R08218, EC 6.1.1.11). Catalysed by seryl-tRNA synthetase: serS.
L-Seryl-tRNA(Sec) => L-Selenocysteinyl-tRNA(Sec). L-Seryl-tRNA(Sec) + Selenophosphoric acid <=> L-Selenocysteinyl-tRNA(Sec) + Orthophosphate (R08219, EC 2.9.1.1). Catalysed by L-seryl-tRNA(Ser) seleniumtransferase: selA (NCTC503_01666).

Other genes on the map
NCTC503_00068: tRNA-Asn [K14220]
NCTC503_02696: tRNA-Asp [K14221]
NCTC503_00069: tRNA-Phe [K14231]
NCTC503_01929: tRNA-Trp [K14235]
NCTC503_01664: tRNA-Sec [K14238]
